cis-zeatin biosynthesis

Organism: Zea mays CML228
Source: MaizeGDB_E2P2_CML228 E2P2 pathway table (computationally predicted pathway/genome database)

Identifier: PWY-2781
Synonyms: cis-cytokinins biosynthesis; tRNA-dependent cytokinin biosynthesis
Pathway class: Cytokinin Biosynthesis
Linked pathways: cis-zeatin -> cytokinin-O-glucosides biosynthesis; prenyl diphosphate -> mevalonate pathway I
Evidence in the reference record: experimental
References: PMID 14726522, 11999372

Summary (from the reference record of this pathway):
General Information: cytokinins have profound physiological roles in plants, e.g. promotion of cell division, release of lateral buds from apical dominance, and delay of senescence. The biological activity of cytokinins have long been studied. However, the uncertainty persists as to how different classes of cytokinins play different roles in plant development. The main form of cytokinin in plant cytoplasmic prenylated-tRNAs is cis-zeatin. Although cis-zeatins can sometimes be found in plants in the tRNA-free form [PMID 12228609], and even be the predominant form of cytokinins in the species Cicer arietinum [PMID 9701607], the physiological relevance of cis-hydroxylated cytokinins remains unclear. Indeed, in plants, it has been shown that cis-cytokinins have only low activity. The most biologically-relevant cytokinins have a trans-hydroxylated N6 side-chain. With the uncovered existence of a zeatin cis-trans isomerase [PMID 12231873] came the postulate that cis-type cytokinins could contribute to the synthesis of trans-type cytokinins. This possibility is however thought to be improbable [PMID 14726522]. In Arabidopsis thaliana the trans-type cytokinins are synthesized in plastids from DMAPP precursors originating from the plastidic methylerythritol (MEP) pathway (see trans-zeatin biosynthesis), conversely the cis-type cytokinins are synthesized through prenylation of tRNA molecules in the cytosol using DMAPP precursors originating from the cytosolic mevalonate (MVA) pathway. Key Notes on the Enzymes: so far only one enzyme has been characterized for the tRNA-dependent cytokinin biosynthesis in Arabidopsis. The tRNA isopentenyltransferase activity of the enzyme encoded by IPT2 was demonstrated by heterologous expression of the gene in yeast [PMID 11999372]. To date no enzyme able to catalyze the stereo-specific hydroxylation of the isoprene side chain has been found and it is not known whether this hydroxylation step occurs after pentenylation of the tRNA adenine using DMAPP as a substrate or whether an hydroxylated analogue of DMAPP could give cis-zeatin-tRNA directly [PMID 11999372].

Reactions in order:
1. prenyl diphosphate + an adenosine37 in tRNA => N6-(3-methylbut-2-en-1-yl)-adenosine37 in tRNA + diphosphate (EC 2.5.1.75; RXN0-6274)
   enzyme: tRNA dimethylallyltransferase, encoded by Zm00022ab141450, Zm00022ab276950
2. N6-(3-methylbut-2-en-1-yl)-adenosine37 in tRNA + dioxygen + a reduced two electron carrier => cis-hydroxy-prenyl-tRNA + H2O + an oxidized electron carrier (RXN-4544)
   no enzyme is linked to this step in the database
3. cis-hydroxy-prenyl-tRNA => cis-zeatin riboside monophosphate (RXN-4545)
   no enzyme is linked to this step in the database
4. cis-zeatin riboside monophosphate + H2O => cis-zeatin riboside + phosphate (RXN-4542)
   no enzyme is linked to this step in the database
5. cis-zeatin riboside + H2O => D-ribofuranose + cis-zeatin (RXN-4541)
   no enzyme is linked to this step in the database

Genes (2): Zm00022ab141450, Zm00022ab276950
